Valine, leucine and isoleucine degradation in Mycobacterium senuense DSM 44999
Subsystem of EMBL GEMs Mycobacterium senuense DSM 44999, a genome-scale metabolic model of Mycobacterium senuense DSM 44999. It holds 5 reactions and 4 genes.
The model file names no subsystems; reactions are grouped by the subsystem or pathway that their identifiers have in BiGG, VMH, KEGG or MetaCyc, so a group may be only a fragment of its pathway.

1. 3-hydroxyacyl-CoA dehydratase (3-hydroxyisobutyryl-CoA) (mitochondria), EC 4.2.1.17
   H2O + 2-Methylprop-2-enoyl-CoA → (S)-3-Hydroxyisobutyryl-CoA  (cytosol)

2. 2 Methylprop 2 enoyl CoA  2 Methylbut 2 enoyl CoA, EC 4.2.1.17
   H2O + Trans-2-Methylbut-2-enoyl-CoA ⇌ (S)-3-Hydroxy-2-methylbutyryl-CoA  (cytosol)
   Genes: WP_085082281.1 or WP_085087224.1

3. 3 hydroxyacyl CoA dehydrogenase  2 Methylacetoacetyl CoA, EC 1.1.1.35
   Nicotinamide adenine dinucleotide + (S)-3-Hydroxy-2-methylbutyryl-CoA ⇌ H+ + Nicotinamide adenine dinucleotide - reduced + 2-Methyl-3-acetoacetyl-CoA  (cytosol)

4. 2-Methylacetyl-CoA thiolase, EC 2.3.1.9
   Coenzyme A + 2-Methyl-3-acetoacetyl-CoA → Acetyl-CoA + Propanoyl-CoA  (cytosol)
   Genes: WP_085082925.1 or WP_085087256.1

5. 2-oxoisovalerate dehydrogenase (acylating; 3-methyl-2-oxopentanoate), EC 1.2.1.25
   (S)-3-Methyl-2-oxopentanoate + Coenzyme A + Nicotinamide adenine dinucleotide → CO2 + Nicotinamide adenine dinucleotide - reduced + 2-Methylbutanoyl-CoA  (cytosol)

Genes: WP_085082281.1, WP_085087224.1, WP_085082925.1, WP_085087256.1